Pathway: Sulfur relay system - Mycosarcoma maydis
KEGG pathway uma04122
Organism: Mycosarcoma maydis (Eukaryotes > Fungi > Basidiomycetes > Ustilaginomycetes)
Derived from the reference map by orthology, which does not show that the pathway is active here.
Only part of this genome's gene assignments is listed here.
Class: Genetic Information Processing > Folding, sorting and degradation

[Interactions and regulation (reference wiring, genes placed by orthology)]
* UMAG_05776 [iscS] activates UMAG_00059 [TST].

[Genes]
* UMAG_00059: hypothetical protein [K01011; EC 2.8.1.1, 2.8.1.2]
* UMAG_01800: hypothetical protein [K03635; EC 2.8.1.12]
* UMAG_05776: putative cysteine desulfurase (tRNA splicing protein SPL1) [K04487; EC 2.8.1.7]
* UMAG_10331: hypothetical protein [K14171; EC 1.11.1.24]
